Molybdopterin biosynthesis in Urocynchramus pylzowi

Class: Cofactor biosynthesis. Proteins placed by automatic annotation (unreviewed entries).

Member: molybdopterin molybdotransferase (EC 2.10.1.1); molybdopterin adenylyltransferase (EC 2.7.7.75). Genes: Gphn (UROPYL_R04547, A0A7K5TEP9)
  adenylyl-molybdopterin + molybdate = Mo-molybdopterin + AMP + H(+) [RHEA:35047]
  molybdopterin + ATP + H(+) = adenylyl-molybdopterin + diphosphate [RHEA:31331]
Other members. Genes: Mocs2_1 (UROPYL_R15541, A0A7K5TFU6), Mocs1_0 (UROPYL_R11130, A0A7K5TFW6)
